Pathway: Valine, leucine and isoleucine biosynthesis - Methylophaga marina
KEGG pathway mmaf00290
Organism: Methylophaga marina (Prokaryotes > Bacteria > other Gammaproteobacteria > Methylophaga)
Derived from the reference map by orthology, which does not show that the pathway is active here.
Class: Metabolism > Amino acid metabolism

[Valine/isoleucine biosynthesis, pyruvate => valine / 2-oxobutanoate => isoleucine (module M00019, complete in this genome)]
1. Pyruvate => (S)-2-Acetolactate. (S)-2-Acetolactate + CO2 <=> 2 Pyruvate (R00226, EC 2.2.1.6). Catalysed by acetolactate synthase I/II/III large subunit: ilvI_1 (GCM100_00190), GCM100_10900, GCM100_13900, ilvB (GCM100_24150), ilvI_2 (GCM100_31250); acetolactate synthase I/III small subunit: ilvH_1 (GCM100_00180), ilvH_2 (GCM100_31240).
2. (S)-2-Acetolactate <=> 3-Hydroxy-3-methyl-2-oxobutanoic acid (R05071, EC 1.1.1.86). Catalysed by ketol-acid reductoisomerase: ilvC_1 (GCM100_00170), ilvC_2 (GCM100_31230).
3. 3-Hydroxy-3-methyl-2-oxobutanoic acid <=> (R)-2,3-Dihydroxy-3-methylbutanoate. (R)-2,3-Dihydroxy-3-methylbutanoate + NADP+ <=> 3-Hydroxy-3-methyl-2-oxobutanoic acid + NADPH + H+ (R04440, EC 1.1.1.86). Catalysed by ketol-acid reductoisomerase: ilvC_1, ilvC_2.
Alternative to steps 2-3: (S)-2-Acetolactate => (R)-2,3-Dihydroxy-3-methylbutanoate. (R)-2,3-Dihydroxy-3-methylbutanoate + NADP+ <=> (S)-2-Acetolactate + NADPH + H+ (R04439, EC 1.1.1.86). Catalysed by ketol-acid reductoisomerase: ilvC_1, ilvC_2.
4. (R)-2,3-Dihydroxy-3-methylbutanoate => 3-Methyl-2-oxobutanoic acid. (R)-2,3-Dihydroxy-3-methylbutanoate <=> 3-Methyl-2-oxobutanoic acid + H2O (R04441, EC 4.2.1.9). Catalysed by dihydroxy-acid dehydratase: ilvD (GCM100_18100).
5. 3-Methyl-2-oxobutanoic acid => L-Valine. L-Valine + 2-Oxoglutarate <=> 3-Methyl-2-oxobutanoic acid + L-Glutamate (R01214, EC 2.6.1.42). Catalysed by branched-chain amino acid aminotransferase: ilvE (GCM100_18320).
6. New starting compound: 2-Oxobutanoate => (S)-2-Aceto-2-hydroxybutanoate. Pyruvate + 2-Oxobutanoate <=> (S)-2-Aceto-2-hydroxybutanoate + CO2 (R08648, EC 2.2.1.6). Catalysed by acetolactate synthase I/II/III large subunit: ilvI_1, GCM100_10900, GCM100_13900, ilvB, ilvI_2; acetolactate synthase I/III small subunit: ilvH_1, ilvH_2.
7. (S)-2-Aceto-2-hydroxybutanoate <=> (R)-3-Hydroxy-3-methyl-2-oxopentanoate (R05069, EC 1.1.1.86). Catalysed by ketol-acid reductoisomerase: ilvC_1, ilvC_2.
8. (R)-3-Hydroxy-3-methyl-2-oxopentanoate <=> (R)-2,3-Dihydroxy-3-methylpentanoate. (R)-2,3-Dihydroxy-3-methylpentanoate + NADP+ <=> (R)-3-Hydroxy-3-methyl-2-oxopentanoate + NADPH + H+ (R05068, EC 1.1.1.86). Catalysed by ketol-acid reductoisomerase: ilvC_1, ilvC_2.
9. (R)-2,3-Dihydroxy-3-methylpentanoate => (S)-3-Methyl-2-oxopentanoic acid. (R)-2,3-Dihydroxy-3-methylpentanoate <=> (S)-3-Methyl-2-oxopentanoic acid + H2O (R05070, EC 4.2.1.9). Catalysed by dihydroxy-acid dehydratase: ilvD.
10. (S)-3-Methyl-2-oxopentanoic acid => L-Isoleucine. L-Isoleucine + 2-Oxoglutarate <=> (S)-3-Methyl-2-oxopentanoic acid + L-Glutamate (R02199, EC 2.6.1.42). Catalysed by branched-chain amino acid aminotransferase: ilvE.

[Leucine biosynthesis, 2-oxoisovalerate => 2-oxoisocaproate (module M00432, complete in this genome)]
1. 3-Methyl-2-oxobutanoic acid + Acetyl-CoA => alpha-Isopropylmalate. alpha-Isopropylmalate + CoA <=> Acetyl-CoA + 3-Methyl-2-oxobutanoic acid + H2O (R01213, EC 2.3.3.13). Catalysed by 2-isopropylmalate synthase: leuA_1 (GCM100_00150), leuA_2 (GCM100_22320), leuA_3 (GCM100_31210).
2. alpha-Isopropylmalate <=> (2R,3S)-3-Isopropylmalate. alpha-Isopropylmalate <=> 2-Isopropylmaleate + H2O (R03968, EC 4.2.1.33). Catalysed by 3-isopropylmalate/(R)-2-methylmalate dehydratase large subunit: leuC (GCM100_18840); 3-isopropylmalate/(R)-2-methylmalate dehydratase small subunit: leuD (GCM100_03720). Then: (2R,3S)-3-Isopropylmalate <=> 2-Isopropylmaleate + H2O (R04001, EC 4.2.1.33). Catalysed by 3-isopropylmalate/(R)-2-methylmalate dehydratase large subunit: leuC; 3-isopropylmalate/(R)-2-methylmalate dehydratase small subunit: leuD.
3. (2R,3S)-3-Isopropylmalate => 4-Methyl-2-oxopentanoate. (2R,3S)-3-Isopropylmalate + NAD+ <=> (2S)-2-Isopropyl-3-oxosuccinate + NADH + H+ (R04426, EC 1.1.1.85). Catalysed by 3-isopropylmalate dehydrogenase: leuB (GCM100_03710). Then: 4-Methyl-2-oxopentanoate + CO2 <=> (2S)-2-Isopropyl-3-oxosuccinate (R01652). Non-enzymatic.

[Isoleucine biosynthesis, pyruvate => 2-oxobutanoate (module M00535, partly present)]
1. Pyruvate => (R)-2-Methylmalate. Reaction R07399. No gene is listed for this step.
2. (R)-2-Methylmalate => 2-Methylmaleate. (R)-2-Methylmalate <=> 2-Methylmaleate + H2O (R03896, EC 4.2.1.35). Catalysed by 3-isopropylmalate/(R)-2-methylmalate dehydratase large subunit: leuC; 3-isopropylmalate/(R)-2-methylmalate dehydratase small subunit: leuD.
3. 2-Methylmaleate => D-erythro-3-Methylmalate. 2-Methylmaleate + H2O <=> D-erythro-3-Methylmalate (R03898, EC 4.2.1.35). Catalysed by 3-isopropylmalate/(R)-2-methylmalate dehydratase large subunit: leuC; 3-isopropylmalate/(R)-2-methylmalate dehydratase small subunit: leuD.
4. D-erythro-3-Methylmalate => 2-Oxobutanoate. 2-Oxobutanoate + CO2 + NADH + H+ <=> D-erythro-3-Methylmalate + NAD+ (R00994, EC 1.1.1.85). Catalysed by 3-isopropylmalate dehydrogenase: leuB.

[Further reactions]
L-Threonine => 2-Oxobutanoate. L-Threonine <=> 2-Oxobutanoate + Ammonia (R00996, EC 4.3.1.19). Catalysed by threonine dehydratase: ilvA2 (GCM100_22670).
L-Leucine <=> 4-Methyl-2-oxopentanoate. L-Leucine + 2-Oxoglutarate <=> 4-Methyl-2-oxopentanoate + L-Glutamate (R01090, EC 2.6.1.42). Catalysed by branched-chain amino acid aminotransferase: ilvE.

[Modules complete in this genome]
Valine/isoleucine biosynthesis, pyruvate => valine / 2-oxobutanoate => isoleucine (M00019)
Isoleucine biosynthesis, threonine => 2-oxobutanoate => isoleucine (M00570)
Leucine biosynthesis, 2-oxoisovalerate => 2-oxoisocaproate (M00432)
